Organism: Homo sapiens

Components:
ZNF682 (Zinc finger protein 682, UniProt O95780)
ZNF718 (Zinc finger protein 718, UniProt Q3SXZ3)
ZNF333 (Zinc finger protein 333, UniProt Q96JL9)

hu.MAP: huMAP3_09032.1
Evidence: machine learning method evidence used in automatic assertion (ECO:0008004)

Complex: Predicted complex ZNF333-ZNF682-ZNF718
Complex Portal accession: CPX-25292